Pathway: Naphthalene degradation - Mixta hanseatica
KEGG pathway mhan00626
Organism: Mixta hanseatica (Prokaryotes > Bacteria > Enterobacteria > Mixta)
Genes are placed on KEGG's reference pathway by orthology. The organism may not use every step.
Only part of this genome's gene assignments is listed here.
Class: Metabolism > Xenobiotics biodegradation and metabolism

[Reactions]
  1-Hydroxymethylnaphthalene => 1-Naphthaldehyde. 1-Hydroxymethylnaphthalene + NAD+ <=> 1-Naphthaldehyde + NADH + H+ (R06917, EC 1.1.1.1). Catalysed by S-(hydroxymethyl)glutathione dehydrogenase / alcohol dehydrogenase: K6958_13475, K6958_20545; acetaldehyde dehydrogenase / alcohol dehydrogenase: adhE (K6958_11365); alcohol dehydrogenase, propanol-preferring: adhP (K6958_00990).
  (2-Naphthyl)methanol => 2-Naphthaldehyde. (2-Naphthyl)methanol + NAD+ <=> 2-Naphthaldehyde + NADH + H+ (R06927, EC 1.1.1.1). Catalysed by S-(hydroxymethyl)glutathione dehydrogenase / alcohol dehydrogenase: K6958_13475, K6958_20545; acetaldehyde dehydrogenase / alcohol dehydrogenase: adhE; alcohol dehydrogenase, propanol-preferring: adhP.
